Organism: Geofilum rubicundum JCM 15548. Proteins placed by automatic annotation (unreviewed entries).

Sub-pathway: UDP-alpha-D-glucuronate from UDP-alpha-D-glucose
Step 1 of 1: UDP-glucose 6-dehydrogenase (EC 1.1.1.22). Genes: JCM15548_13838 (A0A0E9M1V6)
  UDP-alpha-D-glucose + 2 NAD(+) + H2O = UDP-alpha-D-glucuronate + 2 NADH + 3 H(+) [RHEA:23596]

Pathway: UDP-alpha-D-glucuronate biosynthesis (nucleotide-sugar biosynthesis) in Geofilum rubicundum JCM 15548.
